A KEGG organism pathway
Organism: Halalkaliarchaeum desulfuricum (Prokaryotes > Archaea > Methanobacteriota > Halalkaliarchaeum)
Genes are placed on KEGG's reference pathway by orthology. The organism may not use every step.

Genes:
- degP (AArcSl_2284): serine protease Do [K04771; EC 3.4.21.107]

The pathway described above: Cationic antimicrobial peptide (CAMP) resistance - Halalkaliarchaeum desulfuricum
KEGG pathway hdf01503
Class: Human Diseases > Drug resistance: antimicrobial

Cationic antimicrobial peptides (CAMPs) play an important role in host defense against microbial infection and are key components of the innate immune response. These are found among all classes of life ranging from prokaryotes to humans. In addition to the natural peptides, thousands of synthetic variants have been produced. CAMPs weaken the integrity of the bacterial inner and outer membranes and subsequently kill bacterial cells. On the other hand, bacteria have developed a number of mechanisms against CAMPs. These resistance mechanisms include decreased affinity to CAMPs by substitution of anionic cell surface constituents with cationic molecules; biosynthesis and crosslinking of cell envelope components; external trapping mechanisms that bind or neutralize the CAMPs by direct secretion of proteins, or the release of CAMPs binding molecules from the host cell surface; membrane efflux pumps; and production of peptidases.
